One subsystem of EMBL GEMs Pedobacter suwonensis DSM 18130, a genome-scale metabolic model of Pedobacter suwonensis DSM 18130: 4 reactions and 5 genes.
The model file names no subsystems; reactions are grouped by the subsystem or pathway that their identifiers have in BiGG, VMH, KEGG or MetaCyc, so a group may be only a fragment of its pathway.

1. Glutaminase, EC 6.3.5.5
   L-Glutamine + H2O -> L-Glutamate + Ammonium  (periplasm)
   Genes: WP_090984202.1

2. Glutamine synthetase, EC 6.3.1.2
   ATP + L-Glutamate + Ammonium -> ADP + L-Glutamine + H+ + Phosphate  (cytosol)
   Genes: DV942_RS03615 [WP_090985644_1]

3. Glutamate synthase (NADPH), EC 1.4.1.13
   2-Oxoglutarate + L-Glutamine + H+ + NADPH -> 2 L-Glutamate + NADP+  (cytosol)
   Genes: WP_090979183.1 and gltB [WP_090979187_1]

4. Glutamate dehydrogenase  NAD, EC 1.4.1.4
   L-Glutamate + H2O + NAD+ -> 2-Oxoglutarate + H+ + NADH + Ammonium  (cytosol)
   Genes: DV942_RS05585 [WP_090981877_1]

Genes: DV942_RS03615, DV942_RS05585, WP_090984202.1, WP_090979183.1, gltB

Subsystem: Glutamate metabolism